A KEGG organism pathway
Organism: Erwinia persicina (Prokaryotes > Bacteria > Enterobacteria > Erwinia)
Derived from the reference map by orthology, which does not show that the pathway is active here.

Reaction sequence 1
(1) 5-Phospho-alpha-D-ribose 1-diphosphate <=> 1-(5-Phospho-D-ribosyl)-ATP. 1-(5-Phospho-D-ribosyl)-ATP + Diphosphate <=> ATP + 5-Phospho-alpha-D-ribose 1-diphosphate (R01071, EC 2.4.2.17). Catalysed by ATP phosphoribosyltransferase: CI789_04180.
(2) 1-(5-Phospho-D-ribosyl)-ATP => Phosphoribosyl-AMP. 1-(5-Phospho-D-ribosyl)-ATP + H2O <=> Phosphoribosyl-AMP + Diphosphate (R04035, EC 3.6.1.31). Catalysed by phosphoribosyl-AMP cyclohydrolase / phosphoribosyl-ATP pyrophosphohydrolase: CI789_04145.
(3) Phosphoribosyl-AMP => 5-(5-Phospho-D-ribosylaminoformimino)-1-(5-phosphoribosyl)-imidazole-4-carboxamide. Phosphoribosyl-AMP + H2O <=> 5-(5-Phospho-D-ribosylaminoformimino)-1-(5-phosphoribosyl)-imidazole-4-carboxamide (R04037, EC 3.5.4.19). Catalysed by phosphoribosyl-AMP cyclohydrolase / phosphoribosyl-ATP pyrophosphohydrolase: CI789_04145.
(4) 5-(5-Phospho-D-ribosylaminoformimino)-1-(5-phosphoribosyl)-imidazole-4-carboxamide <=> N-(5'-Phospho-D-1'-ribulosylformimino)-5-amino-1-(5''-phospho-D-ribosyl)-4-imidazolecarboxamide (R04640, EC 5.3.1.16). Catalysed by phosphoribosylformimino-5-aminoimidazole carboxamide ribotide isomerase: hisA (CI789_04155).
(5) N-(5'-Phospho-D-1'-ribulosylformimino)-5-amino-1-(5''-phospho-D-ribosyl)-4-imidazolecarboxamide => D-erythro-1-(Imidazol-4-yl)glycerol 3-phosphate. N-(5'-Phospho-D-1'-ribulosylformimino)-5-amino-1-(5''-phospho-D-ribosyl)-4-imidazolecarboxamide + L-Glutamine <=> D-erythro-1-(Imidazol-4-yl)glycerol 3-phosphate + 1-(5'-Phosphoribosyl)-5-amino-4-imidazolecarboxamide + L-Glutamate (R04558, EC 4.3.2.10). Catalysed by imidazole glycerol-phosphate synthase subunit HisF: hisF (CI789_04150); imidazole glycerol-phosphate synthase subunit HisH: hisH (CI789_04160).
(6) D-erythro-1-(Imidazol-4-yl)glycerol 3-phosphate => 3-(Imidazol-4-yl)-2-oxopropyl phosphate. D-erythro-1-(Imidazol-4-yl)glycerol 3-phosphate <=> 3-(Imidazol-4-yl)-2-oxopropyl phosphate + H2O (R03457, EC 4.2.1.19). Catalysed by imidazoleglycerol-phosphate dehydratase / histidinol-phosphatase: CI789_04165.
(7) 3-(Imidazol-4-yl)-2-oxopropyl phosphate <=> L-Histidinol phosphate. L-Histidinol phosphate + 2-Oxoglutarate <=> 3-(Imidazol-4-yl)-2-oxopropyl phosphate + L-Glutamate (R03243, EC 2.6.1.9). Catalysed by histidinol-phosphate aminotransferase: CI789_04170.
(8) L-Histidinol phosphate => L-Histidinol. L-Histidinol phosphate + H2O <=> L-Histidinol + Orthophosphate (R03013, EC 3.1.3.15). Catalysed by imidazoleglycerol-phosphate dehydratase / histidinol-phosphatase: CI789_04165.
(9) L-Histidinol => L-Histidinal. L-Histidinol + NAD+ <=> L-Histidinal + NADH + H+ (R03012, EC 1.1.1.23). Catalysed by histidinol dehydrogenase: hisD (CI789_04175).
(10) L-Histidinal => L-Histidine. L-Histidinal + H2O + NAD+ <=> L-Histidine + NADH + H+ (R01163, EC 1.1.1.23). Catalysed by histidinol dehydrogenase: hisD.

Reaction sequence 2
(1) L-Histidine => Urocanate. L-Histidine <=> Urocanate + Ammonia (R01168, EC 4.3.1.3). Catalysed by histidine ammonia-lyase: hutH (CI789_11580).
(2) Urocanate => 4-Imidazolone-5-propanoate. 4-Imidazolone-5-propanoate <=> Urocanate + H2O (R02914, EC 4.2.1.49). Catalysed by urocanate hydratase: CI789_11585.
(3) 4-Imidazolone-5-propanoate => N-Formimino-L-glutamate. 4-Imidazolone-5-propanoate + H2O <=> N-Formimino-L-glutamate (R02288, EC 3.5.2.7). Catalysed by imidazolonepropionase: CI789_11560.
(4) N-Formimino-L-glutamate => N-Formyl-L-glutamate. N-Formimino-L-glutamate + H2O <=> N-Formyl-L-glutamate + Ammonia (R02286, EC 3.5.3.13). Catalysed by formimidoylglutamate deiminase: CI789_11565.
(5) N-Formyl-L-glutamate => L-Glutamate. N-Formyl-L-glutamate + H2O <=> Formate + L-Glutamate (R00525, EC 3.5.1.68). Catalysed by N-formylglutamate deformylase: hutG (CI789_11555).

Further reactions
* Imidazole-4-acetaldehyde => Imidazole-4-acetate. Imidazole-4-acetaldehyde + NAD+ + H2O <=> Imidazole-4-acetate + NADH + H+ (R04065, EC 1.2.1.3). Catalysed by aldehyde dehydrogenase (NAD+): CI789_04815, CI789_18740.
* L-Histidine => Histamine. L-Histidine <=> Histamine + CO2 (R01167, EC 4.1.1.22). Catalysed by histidine decarboxylase: CI789_14010.

The pathway described above: Histidine metabolism - Erwinia persicina
KEGG pathway epe00340
Class: Metabolism > Amino acid metabolism

Modules complete in this genome
* Histidine biosynthesis, PRPP => histidine (M00026)
* Histidine degradation, histidine => N-formiminoglutamate => glutamate (M00045)
